Pathway: Sulfoquinovose metabolism - Gallionella capsiferriformans
KEGG pathway gca00566
Organism: Gallionella capsiferriformans (Prokaryotes > Bacteria > Betaproteobacteria > Gallionella)
The steps and any description are KEGG's general ones. This genome's genes are matched to them by orthology.

Reactions:
D-Glucose 1-phosphate => UDP-glucose. UTP + D-Glucose 1-phosphate <=> Diphosphate + UDP-glucose (R00289, EC 2.7.7.9). Catalysed by UTP---glucose-1-phosphate uridylyltransferase: Galf_1165.
(2R)-3-Sulfolactate <=> 3-Sulfopyruvate. (2R)-3-Sulfolactate + NAD+ <=> 3-Sulfopyruvate + NADH + H+ (R07136, EC 1.1.1.37). Catalysed by malate dehydrogenase: Galf_1330.
